A KEGG organism pathway
Organism: Veillonella parvula (Prokaryotes > Bacteria > other Bacillota > Veillonella)
The steps and any description are KEGG's general ones. This genome's genes are matched to them by orthology.

## Reaction sequence 1
1) UDP-glucose => UDP-glucuronate. UDP-glucose + H2O + 2 NAD+ <=> UDP-glucuronate + 2 NADH + 2 H+ (R00286, EC 1.1.1.22). Catalysed by UDPglucose 6-dehydrogenase: Vpar_0683.
2) UDP-glucuronate <=> UDP-D-galacturonate (R01385, EC 5.1.3.6). Catalysed by UDP-glucuronate 4-epimerase: Vpar_0682.

## Further reactions
Ascorbate => L-Ascorbate 6-phosphate. Protein N(pi)-phospho-L-histidine + Ascorbate <=> Protein histidine + L-Ascorbate 6-phosphate (R07671, EC 2.7.1.194). Catalysed by ascorbate PTS system EIIA or EIIAB component: Vpar_1348; ascorbate PTS system EIIB component: Vpar_1347; ascorbate PTS system EIIC component: Vpar_1346.
D-Glucuronolactone <=> D-Glucarate. D-Glucuronolactone + NAD+ + 2 H2O <=> D-Glucarate + NADH + H+ (R02957, EC 1.2.1.3). Catalysed by aldehyde dehydrogenase (NAD+): Vpar_1382.
2,5-Dioxopentanoate <=> 2-Oxoglutarate. 2,5-Dioxopentanoate + NADP+ + H2O <=> 2-Oxoglutarate + NADPH + H+ (R00264, EC 1.2.1.3). Catalysed by aldehyde dehydrogenase (NAD+): Vpar_1382.

## Compounds on the reference map, across all species
Pyruvate; 2-Oxoglutarate; UDP-glucose; Ascorbate; GDP-mannose; myo-Inositol; UDP-glucuronate; D-Glucuronate; D-Arabinose; D-Xylulose 5-phosphate; L-Arabinose; D-Galacturonate; 2,5-Dioxopentanoate; L-Arabinonate; D-Tagaturonate; UDP-D-galacturonate; 3-Dehydro-L-gulonate; D-Arabinono-1,4-lactone; 5-Dehydro-4-deoxy-D-glucarate; 2-Dehydro-3-deoxy-L-arabinonate; L-Gulonate; D-Glucarate; D-Arabinonate; D-Galactarate; L-Gulono-1,4-lactone; Monodehydroascorbate; L-Ribulose 5-phosphate; L-Arabinono-1,4-lactone; L-Galactono-1,4-lactone; 2-Hydroxy-3-oxopropanoate; Threonate; L-Galactose; GDP-L-galactose; D-Glucuronolactone; beta-D-Glucuronoside; 3-Dehydro-L-threonate; L-xylo-Hexulonolactone; L-Xylulose 5-phosphate; 2-Dehydro-3-deoxy-D-xylonate; 2-Dehydro-3-deoxy-D-glucarate; 1-Phospho-alpha-D-galacturonate; (4R,5S)-4,5,6-Trihydroxy-2,3-dioxohexanoate; D-Glucuronate 1-phosphate; L-Xylonate; L-Lyxonate; Dehydroascorbate; Dehydro-D-arabinono-1,4-lactone; 3-Dehydro-L-gulonate 6-phosphate; L-Gulose; L-Gulose 1-phosphate; GDP-L-gulose; beta-L-Galactose 1-phosphate; L-Galactonate; L-Ascorbate 6-phosphate; D-Galactaro-1,5-lactone; D-Galactaro-1,4-lactone; L-Galactono-1,5-lactone

This pathway is Ascorbate and aldarate metabolism - Veillonella parvula.
KEGG pathway vpr00053
Class: Metabolism > Carbohydrate metabolism

## Modules complete in this genome
UDP-GlcA/GalA biosynthesis, UDP-Glc => UDP-GlcA => UDP-GalA (M00999)

## Related pathways
Citrate cycle (TCA cycle); Pentose and glucuronate interconversions; Fructose and mannose metabolism; Amino sugar and nucleotide sugar metabolism; Glyoxylate and dicarboxylate metabolism
